A KEGG organism pathway
Organism: Streptomyces fildesensis DSM 41987 (Prokaryotes > Bacteria > Actinomycetota > Kitasatosporales)
Projected from a reference pathway through KEGG orthologs, so not all of it need apply to this organism.
Only part of this genome's gene assignments is listed here.

Reactions
* (R)-Methylmalonyl-CoA <=> Succinyl-CoA (R00833, EC 5.4.99.2). Catalysed by methylmalonyl-CoA mutase: scpA (ACQFX6_04690).
* Glycine => Ammonia. Glycine + Tetrahydrofolate + NAD+ <=> 5,10-Methylenetetrahydrofolate + Ammonia + CO2 + NADH + H+ (R01221, EC 1.4.1.27). Catalysed by dihydrolipoyl dehydrogenase: lpdA (ACQFX6_03685), lpdA (ACQFX6_12600); glycine cleavage system T protein (aminomethyltransferase): gcvT (ACQFX6_27310).
* N-Formylderivatives => Formate. 10-Formyltetrahydrofolate + H2O <=> Formate + Tetrahydrofolate (R00944, EC 3.5.1.10). Catalysed by formyltetrahydrofolate deformylase: purU (ACQFX6_01270), purU (ACQFX6_17895).

This pathway is Glyoxylate and dicarboxylate metabolism - Streptomyces fildesensis DSM 41987.
KEGG pathway sfil00630
Class: Metabolism > Carbohydrate metabolism
